A KEGG organism pathway
Organism: Mycobacterium intracellulare MOTT-02 (Prokaryotes > Bacteria > Actinomycetota > Mycobacterium)
Genes are placed on KEGG's reference pathway by orthology. The organism may not use every step.

Reaction sequence 1:
(1) Pyruvate + Thiamin diphosphate => 2-(alpha-Hydroxyethyl)thiamine diphosphate. Pyruvate + Thiamin diphosphate <=> 2-(alpha-Hydroxyethyl)thiamine diphosphate + CO2 (R00014, EC 1.2.4.1). Catalysed by pyruvate dehydrogenase E1 component: OCO_21830.
(2) 2-(alpha-Hydroxyethyl)thiamine diphosphate + Enzyme N6-(lipoyl)lysine <=> [Dihydrolipoyllysine-residue acetyltransferase] S-acetyldihydrolipoyllysine + Thiamin diphosphate (R03270, EC 1.2.4.1). Catalysed by pyruvate dehydrogenase E1 component: OCO_21830.
(3) [Dihydrolipoyllysine-residue acetyltransferase] S-acetyldihydrolipoyllysine <=> Acetyl-CoA + Enzyme N6-(dihydrolipoyl)lysine. Acetyl-CoA + Enzyme N6-(dihydrolipoyl)lysine <=> CoA + [Dihydrolipoyllysine-residue acetyltransferase] S-acetyldihydrolipoyllysine (R02569, EC 2.3.1.12). Catalysed by pyruvate dehydrogenase E2 component (dihydrolipoyllysine-residue acetyltransferase): OCO_22230.
* Alternative to steps 1-3: Pyruvate => Acetyl-CoA. Pyruvate + CoA + NAD+ <=> Acetyl-CoA + CO2 + NADH + H+ (R00209, EC 1.2.1.104). Catalysed by pyruvate dehydrogenase E1 component: OCO_21830; dihydrolipoyl dehydrogenase: OCO_45820; pyruvate dehydrogenase E2 component (dihydrolipoyllysine-residue acetyltransferase): OCO_22230. Alternatively: 2 Reduced ferredoxin + Acetyl-CoA + CO2 + 2 H+ <=> 2 Oxidized ferredoxin + Pyruvate + CoA (R01196, EC 1.2.7.11). Catalysed by 2-oxoglutarate/2-oxoacid ferredoxin oxidoreductase subunit alpha: OCO_17820; 2-oxoglutarate/2-oxoacid ferredoxin oxidoreductase subunit beta: OCO_17830.
(4) Enzyme N6-(dihydrolipoyl)lysine <=> Enzyme N6-(lipoyl)lysine. Enzyme N6-(dihydrolipoyl)lysine + NAD+ <=> Enzyme N6-(lipoyl)lysine + NADH + H+ (R07618, EC 1.8.1.4). Catalysed by dihydrolipoyl dehydrogenase: OCO_45820.

Reaction sequence 2:
(1) Acetyl-CoA <=> Acetyl phosphate. Acetyl-CoA + Orthophosphate <=> CoA + Acetyl phosphate (R00230, EC 2.3.1.8). Catalysed by phosphate acetyltransferase: OCO_46690.
(2) Acetyl phosphate <=> Acetate. ATP + Acetate <=> ADP + Acetyl phosphate (R00315, EC 2.7.2.1). Catalysed by acetate kinase: OCO_46680.

Reaction sequence 3:
(1) Phosphoenolpyruvate + CO2 => Oxaloacetate. Orthophosphate + Oxaloacetate <=> H2O + Phosphoenolpyruvate + CO2 (R00345, EC 4.1.1.31). Catalysed by phosphoenolpyruvate carboxylase: OCO_31900.
(2) Oxaloacetate <=> (S)-Malate. (S)-Malate + NAD+ <=> Oxaloacetate + NADH + H+ (R00342, EC 1.1.1.37). Catalysed by malate dehydrogenase: OCO_12890.

Further reactions:
* Pyruvate <=> Phosphoenolpyruvate. ATP + Pyruvate + Orthophosphate <=> AMP + Phosphoenolpyruvate + Diphosphate (R00206, EC 2.7.9.1). Catalysed by pyruvate, orthophosphate dikinase: OCO_11590.
* Phosphoenolpyruvate => Pyruvate. ATP + Pyruvate <=> ADP + Phosphoenolpyruvate (R00200, EC 2.7.1.40). Catalysed by pyruvate kinase: OCO_30120.
* Acetyl phosphate => Acetate. Acetyl phosphate + H2O <=> Acetate + Orthophosphate (R00317, EC 3.6.1.7). Catalysed by acylphosphatase: OCO_36180.
* Acetate <=> Acetyl adenylate. ATP + Acetate <=> Diphosphate + Acetyl adenylate (R00316, EC 6.2.1.1). Catalysed by acetyl-CoA synthetase: OCO_04070.
* Acetyl adenylate <=> Acetyl-CoA. Acetyl adenylate + CoA <=> AMP + Acetyl-CoA (R00236, EC 6.2.1.1). Catalysed by acetyl-CoA synthetase: OCO_04070.
* Acetyl-CoA => Acetoacetyl-CoA. 2 Acetyl-CoA <=> CoA + Acetoacetyl-CoA (R00238, EC 2.3.1.16, 2.3.1.9). Catalysed by acetyl-CoA C-acetyltransferase: OCO_09450, OCO_05130, OCO_05250, OCO_05460, OCO_08450, OCO_11030, OCO_13370, OCO_09070, OCO_16070, OCO_16350, OCO_22970, OCO_26810, OCO_37660, OCO_48250, OCO_16620, OCO_28360, OCO_13530.
* Acetyl-CoA => (S)-Malate. (S)-Malate + CoA <=> Acetyl-CoA + H2O + Glyoxylate (R00472, EC 2.3.3.9). Catalysed by malate synthase: OCO_27110.
* (S)-Malate <=> Pyruvate. (S)-Malate + NAD+ <=> Pyruvate + CO2 + NADH + H+ (R00214, EC 1.1.1.38). Catalysed by malate dehydrogenase (oxaloacetate-decarboxylating): OCO_12900, OCO_19840.
* Pyruvate => Oxaloacetate. ATP + Pyruvate + HCO3- <=> ADP + Orthophosphate + Oxaloacetate (R00344, EC 6.4.1.1). Catalysed by pyruvate carboxylase: OCO_02970.
* Pyruvate => Acetate. Pyruvate + Ubiquinone + H2O <=> Acetate + Ubiquinol + CO2 (R03145, EC 1.2.5.1). Catalysed by pyruvate dehydrogenase (quinone): OCO_39320.
* Acetyl-CoA => Malonyl-CoA. ATP + Acetyl-CoA + HCO3- <=> ADP + Orthophosphate + Malonyl-CoA (R00742, EC 6.4.1.2). Catalysed by acetyl-CoA/propionyl-CoA/long-chain acyl-CoA carboxylase, biotin carboxylase, biotin carboxyl carrier protein: OCO_41220; acetyl-CoA/propionyl-CoA carboxylase carboxyl transferase subunit: OCO_21770.
* Acetyl-CoA => alpha-Isopropylmalate. alpha-Isopropylmalate + CoA <=> Acetyl-CoA + 3-Methyl-2-oxobutanoic acid + H2O (R01213, EC 2.3.3.13). Catalysed by 2-isopropylmalate synthase: OCO_03450.
* Phosphoenolpyruvate => Pyruvate. Nucleoside triphosphate + Pyruvate <=> NDP + Phosphoenolpyruvate (R02320, EC 2.7.1.40). Catalysed by pyruvate kinase: OCO_30120.
* Oxaloacetate <=> Phosphoenolpyruvate. GTP + Oxaloacetate <=> GDP + Phosphoenolpyruvate + CO2 (R00431, EC 4.1.1.32). Catalysed by phosphoenolpyruvate carboxykinase (GTP): OCO_48880.
* Oxaloacetate <=> Phosphoenolpyruvate. ITP + Oxaloacetate <=> IDP + Phosphoenolpyruvate + CO2 (R00726, EC 4.1.1.32). Catalysed by phosphoenolpyruvate carboxykinase (GTP): OCO_48880.
* (S)-Malate <=> Fumarate. (S)-Malate <=> Fumarate + H2O (R01082, EC 4.2.1.2). Catalysed by fumarate hydratase, class II: OCO_11270.
* (S)-Malate <=> Oxaloacetate. (S)-Malate + FAD <=> Oxaloacetate + FADH2 (R01257, EC 1.1.5.4). Catalysed by malate dehydrogenase (quinone): OCO_35350.
* (S)-Lactate => Pyruvate. (S)-Lactate + 2 Ferricytochrome c <=> Pyruvate + 2 Ferrocytochrome c + 2 H+ (R00196, EC 1.1.2.3). Catalysed by L-lactate dehydrogenase (cytochrome): OCO_26730.
* (S)-Lactate => Acetate. (S)-Lactate + Oxygen <=> Acetate + CO2 + H2O (R00319, EC 1.13.12.4). Catalysed by lactate 2-monooxygenase: OCO_42100, OCO_35830.
* Ethanol <=> Acetaldehyde. Ethanol + NADP+ <=> Acetaldehyde + NADPH + H+ (R00746, EC 1.1.1.2). Catalysed by alcohol dehydrogenase (NADP+): OCO_37360.
* Acetaldehyde <=> Acetyl-CoA. Acetaldehyde + CoA + NAD+ <=> Acetyl-CoA + NADH + H+ (R00228, EC 1.2.1.10). Catalysed by acetaldehyde dehydrogenase: OCO_14620, OCO_05360.
* Acetaldehyde <=> Acetate. Acetaldehyde + NAD+ + H2O <=> Acetate + NADH + H+ (R00710, EC 1.2.1.3). Catalysed by aldehyde dehydrogenase (NAD+): OCO_06050, OCO_13440, OCO_49740, OCO_48670, OCO_50310, OCO_11800, OCO_12500, OCO_14280, OCO_08120, OCO_19020, OCO_33880, OCO_38460, OCO_17100.
* Acetaldehyde <=> Acetate. Acetaldehyde + NADP+ + H2O <=> Acetate + NADPH + H+ (R00711, EC 1.2.1.-). Catalysed by aldehyde dehydrogenase: OCO_45860.
* Ethanol <=> Acetaldehyde. Ethanol + NAD+ <=> Acetaldehyde + NADH + H+ (R00754, EC 1.1.1.1). Catalysed by alcohol dehydrogenase: OCO_22960; S-(hydroxymethyl)glutathione dehydrogenase / alcohol dehydrogenase: OCO_20830, OCO_05980; alcohol dehydrogenase, propanol-preferring: OCO_26870.
* (R)-S-Lactoylglutathione => (R)-Lactate. (R)-S-Lactoylglutathione + H2O <=> Glutathione + (R)-Lactate (R01736, EC 3.1.2.6). Catalysed by hydroxyacylglutathione hydrolase: OCO_32970.
* (R)-S-Lactoylglutathione <=> Methylglyoxal. (R)-S-Lactoylglutathione <=> Glutathione + Methylglyoxal (R02530, EC 4.4.1.5). Catalysed by lactoylglutathione lyase: OCO_36100, OCO_21380.

This pathway is Pyruvate metabolism - Mycobacterium intracellulare MOTT-02.
KEGG pathway mit00620
Class: Metabolism > Carbohydrate metabolism

Modules complete in this genome:
* Phosphate acetyltransferase-acetate kinase pathway, acetyl-CoA => acetate (M00579)
* CAM (Crassulacean acid metabolism), dark (M00168)
* Pyruvate oxidation, pyruvate => acetyl-CoA (M00307)
